Pyruvate metabolism in unclassified Lactobacillus (metagenomic species pangenome msp_1208)
Subsystem of Gut microbiome atlas model msp_1208, a genome-scale metabolic model of unclassified Lactobacillus (metagenomic species pangenome msp_1208). It holds 4 reactions.
The model file names no subsystems; reactions are grouped by the subsystem or pathway that their identifiers have in BiGG, VMH, KEGG or MetaCyc, so a group may be only a fragment of its pathway.

1. NTP:pyruvate O2-phosphotransferase (rxn01667), EC 2.7.1.40
   Phosphoenolpyruvate + NDP => Pyruvate + NTP  (cytosol)

2. Acetyl-CoA:formate C-acetyltransferase (rxn00157), EC 2.3.1.54
   CoA + Pyruvate => Acetyl-CoA + Formate  (cytosol)

3. (R)-Lactate:NAD+ oxidoreductase (rxn00500), EC 1.1.1.28
   NADH + Pyruvate + H+ => NAD + D-Lactate  (cytosol)

4. (R)-S-Lactoylglutathione methylglyoxal-lyase (isomerizing) (rxn01834), EC 4.4.1.5
   (R)-S-Lactoylglutathione => GSH + 2-Oxopropanal  (cytosol)